beta-Alanine metabolism - Entomomonas asaccharolytica
KEGG pathway eaz00410
Organism: Entomomonas asaccharolytica (Prokaryotes > Bacteria > other Gammaproteobacteria > Entomomonas)
Derived from the reference map by orthology, which does not show that the pathway is active here.
Class: Metabolism > Metabolism of other amino acids

Reactions:
- Propenoyl-CoA <=> 3-Hydroxypropionyl-CoA. 3-Hydroxypropionyl-CoA <=> Propenoyl-CoA + H2O (R03045, EC 4.2.1.17). Catalysed by enoyl-CoA hydratase: JHT90_12565; 3-hydroxyacyl-CoA dehydrogenase / enoyl-CoA hydratase / 3-hydroxybutyryl-CoA epimerase / enoyl-CoA isomerase: fadB (JHT90_05075).
- beta-Alanine <=> 3-Oxopropanoate. beta-Alanine + 2-Oxoglutarate <=> 3-Oxopropanoate + L-Glutamate (R00908, EC 2.6.1.19). Catalysed by 4-aminobutyrate aminotransferase / (S)-3-amino-2-methylpropionate transaminase / 5-aminovalerate transaminase: JHT90_07680.
- beta-Alanine => Pantothenate. ATP + (R)-Pantoate + beta-Alanine <=> AMP + Diphosphate + Pantothenate (R02473, EC 6.3.2.1). Catalysed by pantoate--beta-alanine ligase: JHT90_01660.
- L-Aspartate => beta-Alanine. L-Aspartate <=> beta-Alanine + CO2 (R00489, EC 4.1.1.11). Catalysed by aspartate 1-decarboxylase: JHT90_10980.
- 3-Aminopropanal => beta-Alanine. 3-Aminopropanal + NAD+ + H2O <=> beta-Alanine + NADH + H+ (R00904, EC 1.2.1.3). Catalysed by aldehyde dehydrogenase (NAD+): JHT90_00970.
- 4-Aminobutyraldehyde => 4-Aminobutanoate. 4-Aminobutyraldehyde + NAD+ + H2O <=> 4-Aminobutanoate + NADH + H+ (R02549, EC 1.2.1.3). Catalysed by aldehyde dehydrogenase (NAD+): JHT90_00970.
